Lipoprotein biosynthesis (diacylglyceryl transfer) in Ruegeria halocynthiae

Class: Protein modification. Proteins placed by automatic annotation (unreviewed entries).

Member: phosphatidylglycerol--prolipoprotein diacylglyceryl transferase (EC 2.5.1.145). Genes: lgt (SAMN05444358_1011541, A0A1H2VQF6)
  L-cysteinyl-[prolipoprotein] + a 1,2-diacyl-sn-glycero-3-phospho-(1'-sn-glycerol) = an S-1,2-diacyl-sn-glyceryl-L-cysteinyl-[prolipoprotein] + sn-glycerol 1-phosphate + H(+) [RHEA:56712]
